Protein modification > S-nitrosylation > protein-S-nitrosothiol reductase (TRX5)
Miscanthus sinensis, MapMan bin assignment (PLAZA 5.0)

Identifier: 18.7.2
Parent bin: Protein modification > S-nitrosylation

Genes assigned to this bin (4):
- Misin03G051200
- Misin16G194300
- Misin17G195100
- Misin04G058100
